Pathway: Pentose phosphate pathway - Paraburkholderia fungorum
KEGG pathway bfn00030
Organism: Paraburkholderia fungorum (Prokaryotes > Bacteria > Betaproteobacteria > Paraburkholderia)
Derived from the reference map by orthology, which does not show that the pathway is active here.
Class: Metabolism > Carbohydrate metabolism

[Pentose phosphate pathway (Pentose phosphate cycle) (module M00004, complete in this genome)]
(1) beta-D-Glucose 6-phosphate => D-Glucono-1,5-lactone 6-phosphate. beta-D-Glucose 6-phosphate + NADP+ <=> D-Glucono-1,5-lactone 6-phosphate + NADPH + H+ (R02736, EC 1.1.1.363, 1.1.1.49). Catalysed by glucose-6-phosphate 1-dehydrogenase: zwf (OI25_4195), zwf (OI25_5546), zwf (OI25_703). Alternatively: beta-D-Glucose 6-phosphate + NAD+ <=> D-Glucono-1,5-lactone 6-phosphate + NADH + H+ (R10907, EC 1.1.1.363). Catalysed by glucose-6-phosphate 1-dehydrogenase: zwf.
(2) D-Glucono-1,5-lactone 6-phosphate => 6-Phospho-D-gluconate. D-Glucono-1,5-lactone 6-phosphate + H2O <=> 6-Phospho-D-gluconate (R02035, EC 3.1.1.31). Catalysed by 6-phosphogluconolactonase: pgl (OI25_704); 6-phosphogluconolactonase: OI25_519.
(3) 6-Phospho-D-gluconate => D-Ribulose 5-phosphate. 6-Phospho-D-gluconate + NADP+ <=> D-Ribulose 5-phosphate + CO2 + NADPH + H+ (R01528, EC 1.1.1.44). Catalysed by 6-phosphogluconate dehydrogenase: gnd (OI25_6491), gnd (OI25_7055). Alternatively: 6-Phospho-D-gluconate + NAD+ <=> D-Ribulose 5-phosphate + CO2 + NADH + H+ (R10221, EC 1.1.1.343). Catalysed by 6-phosphogluconate dehydrogenase: gnd.
(4) D-Ribulose 5-phosphate <=> D-Xylulose 5-phosphate (R01529, EC 5.1.3.1). Catalysed by ribulose-phosphate 3-epimerase: rpe (OI25_1917).
(5) From the product of step 3: D-Ribulose 5-phosphate <=> D-Ribose 5-phosphate. D-Ribose 5-phosphate <=> D-Ribulose 5-phosphate (R01056, EC 5.3.1.6). Catalysed by ribose 5-phosphate isomerase A: rpiA (OI25_3822).
(6) D-Ribose 5-phosphate + D-Xylulose 5-phosphate <=> Sedoheptulose 7-phosphate + D-Glyceraldehyde 3-phosphate. Sedoheptulose 7-phosphate + D-Glyceraldehyde 3-phosphate <=> D-Ribose 5-phosphate + D-Xylulose 5-phosphate (R01641, EC 2.2.1.1). Catalysed by transketolase: tkt (OI25_2022), OI25_5832, OI25_5833, tkt (OI25_5837), OI25_6025, OI25_6026, tkt (OI25_7041).
(7) Sedoheptulose 7-phosphate + D-Glyceraldehyde 3-phosphate <=> D-Erythrose 4-phosphate + D-Fructose 6-phosphate (R08575, EC 2.2.1.2). Catalysed by transaldolase: tal (OI25_533).
(8) D-Erythrose 4-phosphate + D-Xylulose 5-phosphate <=> D-Fructose 6-phosphate + D-Glyceraldehyde 3-phosphate. D-Fructose 6-phosphate + D-Glyceraldehyde 3-phosphate <=> D-Erythrose 4-phosphate + D-Xylulose 5-phosphate (R01067, EC 2.2.1.1). Catalysed by transketolase: tkt, OI25_5832, OI25_5833, OI25_6025, OI25_6026.
(9) D-Fructose 6-phosphate <=> alpha-D-Glucose 6-phosphate. alpha-D-Glucose 6-phosphate <=> D-Fructose 6-phosphate (R13199, EC 5.3.1.9). Catalysed by glucose-6-phosphate isomerase: OI25_3513.
(10) alpha-D-Glucose 6-phosphate <=> beta-D-Glucose 6-phosphate (R02739, EC 5.3.1.9). Catalysed by glucose-6-phosphate isomerase: OI25_3513.

[Entner-Doudoroff pathway, glucose-6P => glyceraldehyde-3P + pyruvate (module M00008, complete in this genome)]
(1) beta-D-Glucose 6-phosphate => D-Glucono-1,5-lactone 6-phosphate. Reaction R02736 (zwf), as in step 1 of module M00004.
(2) D-Glucono-1,5-lactone 6-phosphate => 6-Phospho-D-gluconate. Reaction R02035 (pgl, OI25_519), as in step 2 of module M00004.
(3) 6-Phospho-D-gluconate => 2-Dehydro-3-deoxy-6-phospho-D-gluconate. 6-Phospho-D-gluconate <=> 2-Dehydro-3-deoxy-6-phospho-D-gluconate + H2O (R02036, EC 4.2.1.12). Catalysed by phosphogluconate dehydratase: edd (OI25_2040).
(4) 2-Dehydro-3-deoxy-6-phospho-D-gluconate <=> D-Glyceraldehyde 3-phosphate + Pyruvate (R05605, EC 4.1.2.14). Catalysed by 2-dehydro-3-deoxyphosphogluconate aldolase / (4S)-4-hydroxy-2-oxoglutarate aldolase: eda (OI25_2041).

[Further reactions]
* D-Fructose 1,6-bisphosphate <=> D-Glyceraldehyde 3-phosphate. D-Fructose 1,6-bisphosphate <=> Glycerone phosphate + D-Glyceraldehyde 3-phosphate (R01068, EC 4.1.2.13). Catalysed by fructose-bisphosphate aldolase, class I: OI25_7049; fructose-bisphosphate aldolase, class II: fba (OI25_2143).
* D-Ribose 5-phosphate <=> 5-Phospho-alpha-D-ribose 1-diphosphate. ATP + D-Ribose 5-phosphate <=> AMP + 5-Phospho-alpha-D-ribose 1-diphosphate (R01049, EC 2.7.6.1). Catalysed by ribose-phosphate pyrophosphokinase: prs (OI25_1120).
* 2-Dehydro-3-deoxy-D-gluconate => 2-Dehydro-3-deoxy-6-phospho-D-gluconate. ATP + 2-Dehydro-3-deoxy-D-gluconate <=> ADP + 2-Dehydro-3-deoxy-6-phospho-D-gluconate (R01541, EC 2.7.1.45). Catalysed by 2-dehydro-3-deoxygluconokinase: OI25_3278, OI25_3420.
* D-Xylulose 5-phosphate => D-Glyceraldehyde 3-phosphate. D-Xylulose 5-phosphate + Orthophosphate <=> Acetyl phosphate + D-Glyceraldehyde 3-phosphate + H2O (R01621, EC 4.1.2.9). Catalysed by xylulose-5-phosphate/fructose-6-phosphate phosphoketolase: OI25_7058.
* D-Fructose 1,6-bisphosphate => D-Fructose 6-phosphate. D-Fructose 1,6-bisphosphate + H2O <=> D-Fructose 6-phosphate + Orthophosphate (R00762, EC 3.1.3.11). Catalysed by fructose-1,6-bisphosphatase I: OI25_2355.
* alpha-D-Glucose 6-phosphate <=> beta-D-Fructose 6-phosphate (R02740, EC 5.3.1.9). Catalysed by glucose-6-phosphate isomerase: OI25_3513.
* D-Gluconic acid => 6-Phospho-D-gluconate. ATP + D-Gluconic acid <=> ADP + 6-Phospho-D-gluconate (R01737, EC 2.7.1.12). Catalysed by gluconokinase: OI25_2043.
* D-Gluconic acid <=> 2-Keto-D-gluconic acid. D-Gluconic acid + NADP+ <=> 2-Keto-D-gluconic acid + NADPH + H+ (R01739, EC 1.1.1.215). Catalysed by glyoxylate/hydroxypyruvate/2-ketogluconate reductase: OI25_2492, OI25_3280, OI25_5022.
* D-Gluconic acid => 2-Keto-D-gluconic acid. D-Gluconic acid + FAD <=> 2-Keto-D-gluconic acid + FADH2 (R01741, EC 1.1.99.3). Catalysed by gluconate 2-dehydrogenase alpha chain: OI25_6697; gluconate 2-dehydrogenase gamma chain: OI25_6698; gluconate 2-dehydrogenase (acceptor) , cytochrome c subunit: OI25_4124, OI25_6696.
* D-Glucose => D-Glucono-1,5-lactone. D-Glucose + Quinone <=> D-Glucono-1,5-lactone + Hydroquinone (R00305, EC 1.1.5.9). Catalysed by glucose dehydrogenase: OI25_5274, OI25_7039.
* D-Glucono-1,5-lactone => D-Gluconic acid. D-Glucono-1,5-lactone + H2O <=> D-Gluconic acid (R01519, EC 3.1.1.17). Catalysed by gluconolactonase: OI25_5028, OI25_6061, OI25_6303, OI25_7920.
* D-Ribose <=> D-Ribose 5-phosphate. ATP + D-Ribose <=> ADP + D-Ribose 5-phosphate (R01051, EC 2.7.1.15). Catalysed by ribokinase: rbsK (OI25_4472), rbsK (OI25_6671).
* alpha-D-Ribose 1-phosphate <=> D-Ribose 5-phosphate (R01057, EC 5.4.2.2). Catalysed by phosphomannomutase / phosphoglucomutase: OI25_795.
* beta-D-Glucose <=> D-Glucono-1,5-lactone. beta-D-Glucose + NAD+ <=> D-Glucono-1,5-lactone + NADH + H+ (R01520, EC 1.1.1.47). Catalysed by glucose 1-dehydrogenase: OI25_5640, OI25_7926.
* beta-D-Glucose <=> D-Glucono-1,5-lactone. beta-D-Glucose + NADP+ <=> D-Glucono-1,5-lactone + NADPH + H+ (R01521, EC 1.1.1.47). Catalysed by glucose 1-dehydrogenase: OI25_5640, OI25_7926.
* 2-Deoxy-D-ribose 5-phosphate <=> D-Glyceraldehyde 3-phosphate. 2-Deoxy-D-ribose 5-phosphate <=> D-Glyceraldehyde 3-phosphate + Acetaldehyde (R01066, EC 4.1.2.4). Catalysed by deoxyribose-phosphate aldolase: deoC (OI25_4474).
* Deoxyribose <=> 2-Deoxy-D-ribose 5-phosphate. 2-Deoxy-D-ribose 5-phosphate + ADP <=> Deoxyribose + ATP (R02750, EC 2.7.1.15). Catalysed by ribokinase: rbsK.
* D-Ribose 1,5-bisphosphate => 5-Phospho-alpha-D-ribose 1-diphosphate. D-Ribose 1,5-bisphosphate + ATP <=> 5-Phospho-alpha-D-ribose 1-diphosphate + ADP (R06836, EC 2.7.4.23). Catalysed by ribose 1,5-bisphosphokinase: phnN (OI25_6539).

[Modules complete in this genome]
* Pentose phosphate pathway (Pentose phosphate cycle) (M00004)
* PRPP biosynthesis, ribose-5P => PRPP (M00005)
* Pentose phosphate pathway, oxidative phase, glucose-6P => ribulose-5P (M00006)
* Pentose phosphate pathway, non-oxidative phase, fructose-6P => ribose-5P (M00007)
* Entner-Doudoroff pathway, glucose-6P => glyceraldehyde-3P + pyruvate (M00008)
